Glutathione metabolism in Corallococcus sicarius

Class: Sulfur metabolism. Proteins placed by automatic annotation (unreviewed entries).

Member: gamma-glutamyltransferase (EC 2.3.2.2); glutathione gamma-glutamate hydrolase (EC 3.4.19.13). Genes: ggt (D7X12_11290, A0A3A8NPK2)
  an N-terminal (5-L-glutamyl)-[peptide] + an alpha-amino acid = 5-L-glutamyl amino acid + an N-terminal L-alpha-aminoacyl-[peptide] [RHEA:23904]
  an S-substituted glutathione + H2O = an S-substituted L-cysteinylglycine + L-glutamate [RHEA:59468]
  glutathione + H2O = L-cysteinylglycine + L-glutamate [RHEA:28807]
